L-threonine biosynthesis in Pseudorhodoferax soli

Class: Amino-acid biosynthesis. Proteins placed by automatic annotation (unreviewed entries).

Sub-pathway: L-threonine from L-aspartate
Step 1 of 5: aspartate kinase (EC 2.7.2.4). Genes: DES41_106223 (A0A368XMZ1)
  L-aspartate + ATP = 4-phospho-L-aspartate + ADP [RHEA:23776]
Step 2 of 5: aspartate-semialdehyde dehydrogenase (EC 1.2.1.11). Genes: DES41_102218 (A0A368Y0T1)
  L-aspartate 4-semialdehyde + phosphate + NADP(+) = 4-phospho-L-aspartate + NADPH + H(+) [RHEA:24284]
Step 4 of 5: homoserine kinase (EC 2.7.1.39). Genes: thrB (DES41_103581, A0A368XYA6)
  L-homoserine + ATP = O-phospho-L-homoserine + ADP + H(+) [RHEA:13985]

Not placed at a step:
Other members. Genes: DES41_101821 (A0A368Y7Y2)
